Target: Prss50
Organism: Rattus norvegicus (translated from human by orthology)
Evidence: text mining, prediction, high-throughput screens or automatic expansion of pathway diagrams; not curated as such by hand
Identifier: D4A1L9

Text-mined or predicted regulation:
- Nkx3-1 induces transcription of Prss50 [ExTRI; PMID 24252419]
- Tp53 (Cellular tumor antigen p53) induces transcription of Prss50 [ExTRI, GEREDB; PMID 17283160]
- Transcription factors without a cited paper, each regulates transcription of Prss50: A0A8I5ZMQ8 [ENCODE-proximal, PAZAR, DoRothEA confidence D]; Egr1, Hnf4a [PAZAR, DoRothEA confidence D]